# Riboflavin metabolism - Lutaonella thermophila JCM 15069
KEGG pathway ltp00740
Organism: Lutaonella thermophila JCM 15069
Derived from the reference map by orthology, which does not show that the pathway is active here.
Only part of this genome's gene assignments is listed here.
Class: Metabolism > Metabolism of cofactors and vitamins

Reactions
* GTP => 2,5-Diamino-6-(5-phospho-D-ribosylamino)pyrimidin-4(3H)-one. GTP + 4 H2O <=> Formate + 2,5-Diamino-6-(5-phospho-D-ribosylamino)pyrimidin-4(3H)-one + 2 Orthophosphate (R00425, EC 3.5.4.25). Catalysed by 3,4-dihydroxy 2-butanone 4-phosphate synthase / GTP cyclohydrolase II: ribB (JCM15069_17750).
* D-Ribulose 5-phosphate => L-3,4-Dihydroxybutan-2-one 4-phosphate. D-Ribulose 5-phosphate <=> L-3,4-Dihydroxybutan-2-one 4-phosphate + Formate (R07281, EC 4.1.99.12). Catalysed by 3,4-dihydroxy 2-butanone 4-phosphate synthase / GTP cyclohydrolase II: ribB.
